Organism: Homo sapiens
Evidence: text mining, prediction, high-throughput screens or automatic expansion of pathway diagrams; not curated as such by hand

Text-mined or predicted regulation:
1. Transcription factors without a cited paper, each regulates transcription of [this gene product]: CEBPA [HOCOMOCO, PAZAR, DoRothEA confidence C]; CTCF, E2F1, EGR1, ESR1, ETS1, FOS, FOXA1, HNF4A, MITF, RUNX1, STAT1, TFAP2C [PAZAR, DoRothEA confidence D]; NRF1 [ENCODE-proximal]

Target: ENTPD6
Identifier: O75354
Protein name: Ectonucleoside triphosphate diphosphohydrolase 6